AGORA2 Klebsiella aerogenes G7: Plant polysaccharide degradation
Organism: Klebsiella aerogenes G7
5 reactions and 3 genes.
Reactions are grouped by the subsystem they have in other AGORA2 strains.

- H2O + Stachyose ⇌ D-Galactose + Raffinose in the cytoplasm. a-galactosidase (stachyose) (EC 3.2.1.22), encoded by Klebsiella_aerogenes_G7__.RAST.CDS.3649. MetaNetX MNXR35877.
- H2O + Raffinose → D-Galactose + Sucrose in the cytoplasm. Raffinose galactohydrolase (EC 3.2.1.22), encoded by Klebsiella_aerogenes_G7__.RAST.CDS.3649. MetaNetX MNXR32322.
- H2O + Sucrose → D-Fructose + D-glucose in the cytoplasm. sucrose hydrolyzing enzyme (EC 3.2.1.26), no gene assigned. MetaNetX MNXR93687.
- H2O + Raffinose → D-Fructose + Melibiose in the cytoplasm. raffinose hydrolyzing enzyme (EC 3.2.1.26), encoded by Klebsiella_aerogenes_G7__.RAST.CDS.4953 or Klebsiella_aerogenes_G7__.RAST.CDS.2242. MetaNetX MNXR84097.
- H2O + Melibiose → D-Galactose + D-glucose in the cytoplasm. a-galactosidase (melibiose) (EC 3.2.1.22), encoded by Klebsiella_aerogenes_G7__.RAST.CDS.3649. MetaNetX MNXR93706.

Genes: Klebsiella_aerogenes_G7__.RAST.CDS.3649, Klebsiella_aerogenes_G7__.RAST.CDS.4953, Klebsiella_aerogenes_G7__.RAST.CDS.2242